Organism: Derxia gummosa DSM 723. Proteins placed by automatic annotation (unreviewed entries).

Sub-pathway: 7,8-dihydrofolate from 2-amino-4-hydroxy-6-hydroxymethyl-7,8-dihydropteridine diphosphate and 4-aminobenzoate
Step 1 of 2: dihydropteroate synthase (EC 2.5.1.15). Genes: folP (A0A8B6X6Z0)
  (7,8-dihydropterin-6-yl)methyl diphosphate + 4-aminobenzoate = 7,8-dihydropteroate + diphosphate [RHEA:19949]
Step 2 of 2: tetrahydrofolate synthase (EC 6.3.2.17); dihydrofolate synthase (EC 6.3.2.12). Genes: folC (A0A8B6X7G0)
  (6S)-5,6,7,8-tetrahydrofolyl-(gamma-L-Glu)(n) + L-glutamate + ATP = (6S)-5,6,7,8-tetrahydrofolyl-(gamma-L-Glu)(n+1) + ADP + phosphate + H(+) [RHEA:10580]
  7,8-dihydropteroate + L-glutamate + ATP = 7,8-dihydrofolate + ADP + phosphate + H(+) [RHEA:23584]
  (6R)-5,10-methylenetetrahydrofolyl-(gamma-L-Glu)(n) + L-glutamate + ATP = (6R)-5,10-methylenetetrahydrofolyl-(gamma-L-Glu)(n+1) + ADP + phosphate + H(+) [RHEA:51912]
  10-formyltetrahydrofolyl-(gamma-L-Glu)(n) + L-glutamate + ATP = 10-formyltetrahydrofolyl-(gamma-L-Glu)(n+1) + ADP + phosphate + H(+) [RHEA:51904]

Sub-pathway: 5,6,7,8-tetrahydrofolate from 7,8-dihydrofolate
Step 1 of 1: dihydrofolate reductase (EC 1.5.1.3). Genes: A0A8B6X100
  (6S)-5,6,7,8-tetrahydrofolate + NADP(+) = 7,8-dihydrofolate + NADPH + H(+) [RHEA:15009]

Not placed at a step:
Other members. Genes: folK (A0A8B6XC49)

Pathway: tetrahydrofolate biosynthesis (cofactor biosynthesis) in Derxia gummosa DSM 723.
